Jasmonic acid biosynthesis

Organism: Quercus lobata
Source: Plant Reactome R-QLO-1119332; GO: jasmonic acid biosynthetic process (GO:0009695)

Inferred computationally, by protein orthology, from the curated rice pathway; names of forms and residue numbers follow that pathway's proteins.

Part of: Hormone signaling, transport, and metabolism

Steps in order:

Step 1. Allene-oxide cyclase
Inputs: 12,13(S)-epoxylinolenate
Outputs: 12-oxo-cis-10,15-phytodienoate
Location: cytosol
Catalysed by: Homologues of allene oxide cyclase 4 (LOC_OS03G32314.1), allene-oxide cyclase activity (EC 5.3.99.6)
Where:
  12,13(S)-epoxylinolenate = (9Z,13S,15Z)-12,13-epoxyoctadeca-9,11,15-trienoic acid
  12-oxo-cis-10,15-phytodienoate = (15Z)-12-oxophyto-10,15-dienoic acid
  Homologues of allene oxide cyclase 4 (LOC_OS03G32314.1) = any of LOC115988347, LOC115975829, LOC115975827, LOC115975828
Followed by: step 2

Step 2. 12-oxophytodienoate reductase
Inputs: NADPH + 12-oxo-cis-10,15-phytodienoate + H+
Outputs: NADP+ + 3-oxo-2-(cis-2'-pentenyl)-cyclopentane-1-octanoate
Location: cytosol
Catalysed by: Homologues of 12-oxophytodienoate reductase (LOC_OS08G35740.1), 12-oxophytodienoate reductase activity (EC 1.3.1.42)
Where:
  3-oxo-2-(cis-2'-pentenyl)-cyclopentane-1-octanoate = 8-[(1R,2R)-3-oxo-2-{(Z)-pent-2-en-1-yl}cyclopentyl]octanoic acid
  Homologues of 12-oxophytodienoate reductase (LOC_OS08G35740.1) = any of LOC115968692, QL11p000610

Step 3. a phosphatidylcholine+H2O->a 1-acyl-2-lyso-glycerophosphocholine+linolenate
Inputs: PC + H2O
Outputs: 1-acylglycerophosphocholine + ALA
Location: cytosol
Catalysed by: PLA2-ALPHA, A2-type glycerophospholipase activity (EC 3.1.1.4)
Where:
  PC = 1,2-diacyl-sn-glycero-3-phosphocholine
  ALA = alpha-linolenic acid
Followed by: step 4

Step 4. O2+linolenate->13-HPOT
Inputs: ALA + O2
Outputs: 13-HPOT
Location: cytosol
Catalysed by: Linoleate 13S-lipoxygenase., linoleate 13S-lipoxygenase activity (EC 1.13.11.12)
Where:
  13-HPOT = (9Z,11E,13S,15Z)-13-hydroperoxyoctadeca-9,11,15-trienoic acid
  Linoleate 13S-lipoxygenase. = any of Homologues of lipoxygenase protein (LOC_OS03G08220.1), QL04p003310
  Homologues of lipoxygenase protein (LOC_OS03G08220.1) = any of QL05p040492, LOC115991611, LOC115989795, QL05p040562

Genes (12): LOC115968692, LOC115975827, LOC115975828, LOC115975829, LOC115988347, LOC115989795, LOC115991611, PLA2-ALPHA, QL04p003310, QL05p040492, QL05p040562, QL11p000610